33007.25 (emmamglass/ProbioticsAndWomensHealth): Ubiquinone and other terpenoid-quinone biosynthesis
Organism: Winkia neuii
14 reactions and 14 genes.
The model file names no subsystems; reactions are grouped by the subsystem or pathway that their identifiers have in BiGG, VMH, KEGG or MetaCyc, so a group may be only a fragment of its pathway.
The model names genes by KEGG entries, such as gez:FE251_13560. These are probably homologs, not this organism's own genes.

1. Menf, EC 5.4.4.2, 5.4.99.6
   Chorismate ⇌ Isochorismate  (cytosol)
   Genes: gez:FE251_13560

2. Sephchc Synthase, EC 2.2.1.9
   2-Oxoglutarate + H+ + Isochorismate → 2-Succinyl-5-enolpyruvyl-6-hydroxy-3-cyclohexene-1-carboxylate + CO2  (cytosol)
   Genes: gez:FE251_13615

3. (1R,6R)-6-hydroxy-2-succinylcyclohexa-2,4-diene-1-carboxylate hydrolyase (2-succinylbenzoate-forming), EC 4.2.1.113
   SHCHC → H2O + Succinylbenzoate  (cytosol)
   Genes: asg:FB03_03720

4. O-Succinylbenzoate:CoA ligase (AMP-forming), EC 6.2.1.26
   Succinylbenzoate + ATP + CoA → Succinylbenzoyl-CoA + PPi + AMP + H+  (cytosol)
   Genes: pbf:CFX0092_A0434 or gez:FE251_13645

5. Naphthoate Synthase, EC 4.1.3.36
   H+ + Succinylbenzoyl-CoA ⇌ H2O + 1,4-Dihydroxy-2-naphthoyl-CoA  (cytosol)
   Genes: soo:FBF35_01860

6. 1,4-dihydroxy-2-naphthoyl-CoA hydrolase, EC 3.1.2.28
   1,4-Dihydroxy-2-naphthoyl-CoA + H2O → CoA + H+ + 1-4-Dihydroxy-2-naphthoate  (cytosol)
   Genes: air:NCTC12972_00908

7. rxn04673, EC 2.5.1.-
   1-4-Dihydroxy-2-naphthoate + Phytyl diphosphate → Demethylphylloquinone + CO2 + PPi + 2 H+  (cytosol)
   Genes: tpy:CQ11_09890

8. rxn04674, EC 2.1.1.163
   S-Adenosyl-L-methionine + Demethylphylloquinone → Vitamin K1 + S-Adenosyl-homocysteine + H+  (cytosol)
   Genes: ard:AXF14_01955

9. R08774, EC 2.1.1.201
   2-Polyprenyl-6-methoxy-1,4-benzoquinone + S-Adenosyl-L-methionine ⇌ 2-Polyprenyl-3-methyl-6-methoxy-1,4-benzoquinone + S-Adenosyl-homocysteine + H+  (cytosol)
   Genes: ard:AXF14_01955

10. S-Adenosyl-L-Methione:Demethylmenaquinone Methyltransferase, EC 2.1.1.163
   S-Adenosyl-L-methionine + 2dmmq7 ⇌ S-Adenosyl-homocysteine + H+ + mql7  (cytosol)
   Genes: ard:AXF14_01955

11. S-adenosyl-L-methione:demethylmenaquinol methyltransferase, EC 2.1.1.163
   Demethylmenaquinol + S-Adenosyl-L-methionine ⇌ S-Adenosyl-homocysteine + H+ + Menaquinol  (cytosol)
   Genes: ard:AXF14_01955

12. Nadh:Menaquinone Oxidoreductase, EC 1.6.5.2
   mql7 + NADH + H+ ⇌ Menaquinol + NAD  (cytosol)
   Genes: emg:BBD33_11400 or mva:Mvan_2126 or dat:HRM2_16600

13. Tyrosine Transaminase, EC 2.6.1.1, 2.6.1.5, 2.6.1.57
   L-Tyrosine + 2-Oxoglutarate ⇌ L-Glutamate + p-hydroxyphenylpyruvate  (cytosol)
   Genes: aos:AXE84_02305 or soo:FBF35_09975

14. rxn03397_c, EC 2.1.1.201
   2-Octaprenyl-6-methoxy-1,4-benzoquinone + S-Adenosyl-L-methionine → 2-Octaprenyl-3-methyl-6-methoxy-1,4-benzoquinone + S-Adenosyl-homocysteine + H+  (cytosol)
   Genes: ard:AXF14_01955